MapMan bin: Cell wall organisation > cell wall proteins > hydroxyproline-rich glycoprotein activities > extensin activities > extensin glycosylation > extensin beta-1,2-arabinosyltransferase
Species: Salvia bowleyana
Database: MapMan bin assignment (PLAZA 5.0)
Identifier: 21.4.1.3.3.2
Parent bin: Cell wall organisation > cell wall proteins > hydroxyproline-rich glycoprotein activities > extensin activities > extensin glycosylation

Genes assigned to this bin (4):
SalBow6G1111, SalBow6G6828, SalBow8G0066, SalBow8G2900
